Organism: Spirodela polyrhiza
Source: MapMan bin assignment (PLAZA 5.0)

Genes assigned to this bin (2):
- Spipo10G0003000
- Spipo10G0003400

MapMan bin: Solute transport > carrier-mediated transport > potassium/sodium cation transporter (HKT)
Identifier: 24.2.19
Parent bin: Solute transport > carrier-mediated transport
